Organism: Bos taurus
Category: Protein Pathway / Cytokine Signaling; Kinase Signaling; Gene Regulatory; Cellular Response
Propagated by homology from SMP0069678

Summary:
The hormone erythropoietin, is a 166 amino acid protein with an apparent molecular weight in its native form of 39,000 Da. The molecule is heavily glycosylated since its mass derived from its amino acid content is 18,398. The selective interaction of a hormone with its target cells is usually mediated by cell membrane receptors specific for the particular hormone. Erythropoietin-responsive cells have a trypsin-sensitive receptor for the hormone which requires protein synthesis for its maintenance. Erythropoietin-responsive cells can interact with other hematopoietic growth factors, and such interactions may lead to competition for pathway-specific differentiation, particularly under conditions of high cell density. The amino-terminal region of the hormone is not involved in receptor binding.

Reactions:
1. Transport: Signal transducer and activator of transcription 5A (STAT5A) [Nucleus] => Signal transducer and activator of transcription 5A (STAT5A)

Regulation:
GTPase HRas with GTP activates (+) RAF proto-oncogene serine/threonine-protein kinase (RAF1)
SHC-transforming protein 1 activates (+) [Growth factor receptor-bound protein 2:SHC-transforming protein 1:Son of sevenless homolog 1]
[Growth factor receptor-bound protein 2:SHC-transforming protein 1:Son of sevenless homolog 1] activates (+) Guanosine diphosphate
GTPase HRas with GTP activates (+) GTPase HRas with GDP
Mitogen-activated protein kinase 8 activates (+) [Transcription factor AP-1:Proto-oncogene c-Fos]
[Erythropoietin:Erythropoietin receptor:1-phosphatidylinositol 4,5-bisphosphate phosphodiesterase gamma-1:Tyrosine-protein kinase JAK2:Tyrosine-protein phosphatase non-receptor type 6] activates (+) STAT5A homodimer complex
1-phosphatidylinositol 4,5-bisphosphate phosphodiesterase gamma-1 activates (+) [Erythropoietin:Erythropoietin receptor:1-phosphatidylinositol 4,5-bisphosphate phosphodiesterase gamma-1:Tyrosine-protein kinase JAK2:Tyrosine-protein phosphatase non-receptor type 6]
STAT5A homodimer complex activates (+) [Erythropoietin:Erythropoietin receptor:1-phosphatidylinositol 4,5-bisphosphate phosphodiesterase gamma-1:Tyrosine-protein kinase JAK2:Tyrosine-protein phosphatase non-receptor type 6]
[Erythropoietin:Erythropoietin receptor:1-phosphatidylinositol 4,5-bisphosphate phosphodiesterase gamma-1:Tyrosine-protein kinase JAK2:Tyrosine-protein phosphatase non-receptor type 6] activates (+) SHC-transforming protein 1 (SHC1)
RAF proto-oncogene serine/threonine-protein kinase (RAF1) activates (+) Dual specificity mitogen-activated protein kinase kinase 1
Guanosine triphosphate activates (+) Guanosine diphosphate
Mitogen-activated protein kinase 3 activates (+) ETS domain-containing protein Elk-1
Dual specificity mitogen-activated protein kinase kinase 1 activates (+) Mitogen-activated protein kinase 3

Proteins:
Erythropoietin receptor (EPOR, F1MEQ7); Mitogen-activated protein kinase 1 (MAPK1, A2VE60); Proto-oncogene c-Fos (FOS, Q7YRP7); Erythropoietin (EPO, A3FFT0); ETS translocation variant 1 (ETV1, Q2KIC2); SHC-transforming protein 1 (SHC1, Q45KX9); Rap guanine nucleotide exchange factor 2 (RAPGEF2, F1MSG6); Ras-related protein Rap-1b (RAP1B, Q3T0M4); Mitogen-activated protein kinase 13 (MAPK13, Q3T0N5); Transcription factor AP-1 (JUN, O77627); Receptor-type tyrosine-protein phosphatase F (PTPRF, A7MBJ4); Activated CDC42 kinase 1 (TNK2, O02742); GRB2-related adapter protein (GRAP, A6QLK6); 1-phosphatidylinositol 4,5-bisphosphate phosphodiesterase gamma-1 (PLCG1, P08487); RAF proto-oncogene serine/threonine-protein kinase (RAF1, A7YY51); Signal transducer and activator of transcription 5A (STAT5A, Q9TUM1); Dual specificity mitogen-activated protein kinase kinase 6 (MAP2K6, Q5E9X2)

Metabolites:
Guanosine diphosphate; Guanosine triphosphate

References:
PMID 10835485, PMID 9589597, PMID 10442998, PMID 8666286, PMID 19393038, PMID 2831461, PMID 1689310, PMID 1689311, PMID 9312079, PMID 11799118

Pathway: EPO Signaling Pathway (SMP0120938, PW122201)